Organism: Glycine soja
Source: PlantRegMap
Method: promoter motif matches that lie in conserved elements or pass the FunTFBS conservation filter

Targets with a functional binding site (FunTFBS) (17):
glysoja_002438 glysoja_014255 glysoja_023687 glysoja_024583 glysoja_024809 glysoja_027834 glysoja_028091 glysoja_031337 glysoja_034962 glysoja_035815 glysoja_038592 glysoja_039298 glysoja_041800 glysoja_044468 glysoja_047445 glysoja_047936 glysoja_048615

Targets with a motif in a conserved element (99):
glysoja_000806, glysoja_001028, glysoja_001093, glysoja_001807, glysoja_001892, glysoja_001954, glysoja_002206, glysoja_002728, glysoja_003374, glysoja_003532, glysoja_003694, glysoja_003842, glysoja_004109, glysoja_004499, glysoja_004862, glysoja_005124, glysoja_005329, glysoja_005643, glysoja_005836, glysoja_006964, glysoja_007588, glysoja_007988, glysoja_008520, glysoja_008820, glysoja_009769,
glysoja_010238, glysoja_010243, glysoja_010259, glysoja_010331, glysoja_011541, glysoja_012567, glysoja_013126, glysoja_014249, glysoja_014363, glysoja_014532, glysoja_014816, glysoja_014896, glysoja_015835, glysoja_016295, glysoja_017397, glysoja_018050, glysoja_018165, glysoja_019194, glysoja_019927, glysoja_020078, glysoja_021170, glysoja_021310, glysoja_022141, glysoja_022306, glysoja_022663,
glysoja_022778, glysoja_023401, glysoja_024507, glysoja_024815, glysoja_024992, glysoja_025046, glysoja_025114, glysoja_025146, glysoja_025923, glysoja_026063, glysoja_026333, glysoja_026531, glysoja_028681, glysoja_029757, glysoja_029992, glysoja_030534, glysoja_030800, glysoja_030885, glysoja_031124, glysoja_031139, glysoja_032449, glysoja_032458, glysoja_032599, glysoja_033758, glysoja_034336,
glysoja_034537, glysoja_034714, glysoja_035433, glysoja_036406, glysoja_036839, glysoja_038059, glysoja_039091, glysoja_039174, glysoja_040012, glysoja_041780, glysoja_042527, glysoja_042821, glysoja_043197, glysoja_043905, glysoja_044020, glysoja_044609, glysoja_044738, glysoja_045356, glysoja_046280, glysoja_046704, glysoja_047979, glysoja_048310, glysoja_048836, glysoja_048958

Regulon: glysoja_024107 targets
